Pentose phosphate pathway in Musca domestica

Class: Carbohydrate degradation. Proteins placed by automatic annotation (unreviewed entries).

Sub-pathway: D-ribose 5-phosphate from D-ribulose 5-phosphate (non-oxidative stage)
Step 1 of 1: ribose-5-phosphate isomerase (EC 5.3.1.6). Genes: T1PAQ2
  aldehydo-D-ribose 5-phosphate = D-ribulose 5-phosphate [RHEA:14657]

Sub-pathway: D-glyceraldehyde 3-phosphate and beta-D-fructose 6-phosphate from D-ribose 5-phosphate and D-xylulose 5-phosphate (non-oxidative stage)
Step 2 of 3: transaldolase (EC 2.2.1.2). Genes: T1PBK0
  D-sedoheptulose 7-phosphate + D-glyceraldehyde 3-phosphate = D-erythrose 4-phosphate + beta-D-fructose 6-phosphate [RHEA:17053]

Sub-pathway: D-ribulose 5-phosphate from D-glucose 6-phosphate (oxidative stage)
Step 1 of 3: glucose-6-phosphate dehydrogenase (NADP(+)) (EC 1.1.1.49); glucose-6-phosphate dehydrogenase [NAD(P)(+)] (EC 1.1.1.363). Genes: T1PD22
  D-glucose 6-phosphate + NADP(+) = 6-phospho-D-glucono-1,5-lactone + NADPH + H(+) [RHEA:15841]
Step 3 of 3: phosphogluconate dehydrogenase (NADP(+)-dependent, decarboxylating) (EC 1.1.1.44). Genes: T1PF07
  6-phospho-D-gluconate + NADP(+) = D-ribulose 5-phosphate + CO2 + NADPH [RHEA:10116]

Not placed at a step:
Other members. Genes: PGD (C9D9E6)
